Molybdopterin biosynthesis in Pseudooceanicola marinus

Class: Cofactor biosynthesis. Proteins placed by automatic annotation (unreviewed entries).

Member: molybdopterin synthase (EC 2.8.1.12). Genes: moaE (PSM7751_00540, A0A1X6YC67)
  2 [molybdopterin-synthase sulfur-carrier protein]-C-terminal-Gly-aminoethanethioate + cyclic pyranopterin phosphate + H2O = molybdopterin + 2 [molybdopterin-synthase sulfur-carrier protein]-C-terminal Gly-Gly + 2 H(+) [RHEA:26333]
Member: molybdopterin molybdotransferase (EC 2.10.1.1). Genes: moeA (PSM7751_01001, A0A1X6YPI9)
  adenylyl-molybdopterin + molybdate = Mo-molybdopterin + AMP + H(+) [RHEA:35047]
Member: GTP 3',8-cyclase (EC 4.1.99.22). Genes: moaA (PSM7751_02399, A0A1X6ZHA8)
  GTP + AH2 + S-adenosyl-L-methionine = (8S)-3',8-cyclo-7,8-dihydroguanosine 5'-triphosphate + 5'-deoxyadenosine + L-methionine + A + H(+) [RHEA:49576]
Member: cyclic pyranopterin monophosphate synthase (EC 4.6.1.17). Genes: moaC (PSM7751_01000, A0A1X6YPP5)
  (8S)-3',8-cyclo-7,8-dihydroguanosine 5'-triphosphate = cyclic pyranopterin phosphate + diphosphate [RHEA:49580]
Other members. Genes: moaB (PSM7751_00525, A0A1X6YC77), PSM7751_02302 (A0A1X6ZE29)
